A KEGG organism pathway
Organism: Natrinema longum (Prokaryotes > Archaea > Methanobacteriota > Natrinema)
The steps and any description are KEGG's general ones. This genome's genes are matched to them by orthology.

## Reactions
* L-Tryptophan => Indole. L-Tryptophan + H2O <=> Indole + Pyruvate + Ammonia (R00673, EC 4.1.99.1). Catalysed by tryptophanase: J0X27_06040.
* 3-Hydroxyanthranilate => Cinnavalininate. 2 3-Hydroxyanthranilate + 4 Oxygen <=> Cinnavalininate + 2 Superoxide + 2 Hydrogen peroxide + 2 H+ (R02670, EC 1.11.1.21). Catalysed by catalase-peroxidase: katG (J0X27_03695).
* Indole-3-acetaldehyde => Indole-3-acetate. Indole-3-acetaldehyde + NAD+ + H2O <=> Indole-3-acetate + NADH + H+ (R02678, EC 1.2.1.3). Catalysed by aldehyde dehydrogenase (NAD+): J0X27_00170, J0X27_08345, J0X27_08370, J0X27_08495, J0X27_15135.
* (Indol-3-yl)acetamide => Indole-3-acetate. (Indol-3-yl)acetamide + H2O <=> Indole-3-acetate + Ammonia (R03096, EC 3.5.1.4). Catalysed by amidase: J0X27_17215.
* 2-Oxoadipate => Glutaryl-CoA. 2-Oxoadipate + CoA + NAD+ <=> Glutaryl-CoA + CO2 + NADH + H+ (R01933, EC 1.2.1.-). Catalysed by dihydrolipoyl dehydrogenase: lpdA (J0X27_07820).
* Glutaryl-CoA => Crotonoyl-CoA. Glutaryl-CoA + Electron-transferring flavoprotein <=> Crotonoyl-CoA + Reduced electron-transferring flavoprotein + CO2 (R02488, EC 1.3.8.6). Catalysed by glutaryl-CoA dehydrogenase: J0X27_05270, J0X27_08040.
* Acetoacetyl-CoA => Acetyl-CoA. 2 Acetyl-CoA <=> CoA + Acetoacetyl-CoA (R00238, EC 2.3.1.9). Catalysed by acetyl-CoA C-acetyltransferase: J0X27_01535, J0X27_02760, J0X27_17050.
* 5-Hydroxyindoleacetaldehyde => 5-Hydroxyindoleacetate. 5-Hydroxyindoleacetaldehyde + NAD+ + H2O <=> 5-Hydroxyindoleacetate + H+ + NADH (R04903, EC 1.2.1.3). Catalysed by aldehyde dehydrogenase (NAD+): J0X27_00170, J0X27_08345, J0X27_08370, J0X27_08495, J0X27_15135.

This pathway is Tryptophan metabolism - Natrinema longum.
KEGG pathway hlo00380
Class: Metabolism > Amino acid metabolism
